MapMan bin: Vesicle trafficking > post-Golgi trafficking > vesicle tethering > RAB-GTPase activities > A-class RAB GTPase
Species: Actinidia chinensis
Database: MapMan bin assignment (PLAZA 5.0)
Identifier: 22.3.4.1.1
Parent bin: Vesicle trafficking > post-Golgi trafficking > vesicle tethering > RAB-GTPase activities

Genes assigned to this bin (23):
Actinidia26182, Actinidia32940, Actinidia23365, Actinidia10987, Actinidia25368, Actinidia08548, Actinidia30023, Actinidia34433, Actinidia20297, Actinidia13833, Actinidia35600, Actinidia39844, Actinidia18783, Actinidia31684, Actinidia01616, Actinidia35230, Actinidia10947, Actinidia09376, Actinidia11891, Actinidia19998, Actinidia07615, Actinidia16775, Actinidia11166
